Peptidoglycan biosynthesis I

Organism: Cannabis sativa
Source: Plant Reactome R-CSC-1119436

Inferred computationally, by protein orthology, from the curated rice pathway; names of forms and residue numbers follow that pathway's proteins.

Parent pathway: Carbohydrate metabolism

Steps, following the curated links (steps without a link are placed after those that make their inputs):

1. UDP-N-acetylmuramoylalanine--D-glutamate ligase
Equation: UDP-N-acetylmuramoyl-L-alanine + D-Glu + ATP → UDP-N-acetylmuramoyl-L-alanyl-D-glutamate + Pi + ADP
Compartment: cytosol
Enzyme or catalyst: LOC115716618, UDP-N-acetylmuramoylalanine-D-glutamate ligase activity (EC 6.3.2.9)
Where:
  D-Glu = D-glutamic acid
  UDP-N-acetylmuramoyl-L-alanyl-D-glutamate = UDP-N-acetylmuramoyl-L-alanyl-D-glutamic acid
Leads to: step 2

2. UDP-N-acetylmuramoylalanyl-D-glutamate--2,6-diaminopimelate ligase
Equation: UDP-N-acetylmuramoyl-L-alanyl-D-glutamate + meso-diaminopimelate + ATP → UDP-N-acetylmuramoyl-L-alanyl-D-glutamyl-meso-2,6-diaminoheptanedioate + Pi + ADP
Compartment: cytosol
Enzyme or catalyst: LOC115716618, UDP-N-acetylmuramoylalanine-D-glutamate ligase activity (EC 6.3.2.9)
Where:
  meso-diaminopimelate = meso-2,6-diaminopimelic acid
  UDP-N-acetylmuramoyl-L-alanyl-D-glutamyl-meso-2,6-diaminoheptanedioate = UDP-N-acetylmuramoyl-L-alanyl-D-gamma-glutamyl-meso-2,6-diaminoheptanedioic acid
Leads to: step 4

3. D-alanine--D-alanine ligase
Equation: 2 D-Ala [cytosol] + ATP [cytosol] → D-alanyl-D-alanine [cytoplasm] + Pi [cytosol] + ADP [cytosol]
Enzyme or catalyst: LOC115719673 [cytosol], D-alanine-D-alanine ligase activity (EC 6.3.2.4)
Where:
  D-Ala = D-alanine
Leads to: step 4

4. UDP-N-acetylmuramoylalanyl-D-glutamyl-2,6-diaminopimelate--D-alanyl- D-alanine ligase
Equation: UDP-N-acetylmuramoyl-L-alanyl-D-glutamyl-meso-2,6-diaminoheptanedioate [cytosol] + D-alanyl-D-alanine [cytoplasm] + ATP [cytosol] → a UDP-N-acetylmuramoyl-pentapeptide [cytosol] + Pi [cytosol] + ADP [cytosol]
Enzyme or catalyst: LOC115716618 [cytosol], UDP-N-acetylmuramoylalanine-D-glutamate ligase activity (EC 6.3.2.9)

5. UDP-N-acetylglucosamine 1-carboxyvinyltransferase
Equation: UDP-GlcNAc + PEP → UDP-GlcNAc-enolpyruvate + Pi
Compartment: cytosol
Enzyme or catalyst: LOC115716076, UDP-N-acetylglucosamine 1-carboxyvinyltransferase activity (EC 2.5.1.7)
Where:
  UDP-GlcNAc = UDP-N-acetyl-alpha-D-glucosamine(2-)
  PEP = phosphonatoenolpyruvate
  UDP-GlcNAc-enolpyruvate = UDP-N-acetyl-3-O-(1-carboxyvinyl)-D-glucosamine

Genes (3): LOC115716076, LOC115716618, LOC115719673